geranylgeranyl diphosphate biosynthesis

Organism: Oryza rufipogon
Source: OrufipogonCyc enzyme list, placed on PMN pathways by enzyme name (computationally predicted pathway/genome database)

Reaction steps:
1. (2E,6E)-farnesyl diphosphate + 3-methylbut-3-en-1-yl diphosphate => geranylgeranyl diphosphate + diphosphate (EC 2.5.1.29; FARNESYLTRANSTRANSFERASE-RXN)
   enzyme: geranylgeranyl diphosphate synthase, encoded by ORUFI01G10180, ORUFI07G20790, ORUFI01G30970, ORUFI05G08850, ORUFI05G26130

Genes (5): ORUFI01G10180, ORUFI07G20790, ORUFI01G30970, ORUFI05G08850, ORUFI05G26130

Identifier: PWY-5120
Synonyms: GGPP biosynthesis
Pathway class: Geranylgeranyl Diphosphate Biosynthesis
Part of: superpathway of phylloquinol biosynthesis; superpathway of geranylgeranyldiphosphate biosynthesis I (via mevalonate); superpathway of geranylgeranyl diphosphate biosynthesis II (via MEP)
Linked pathways: (2E,6E)-farnesyl diphosphate -> trans, trans-farnesyl diphosphate biosynthesis
Evidence in the reference record: computational

Summary (from the reference record of this pathway):
General Information: Geranylgeranyl pyrophosphate (GGPP) is a crucial compound involved in the biosynthesis of a variety of terpenoids including chlorophylls, carotenoids, tocopherols, plastoquinones, and the plant hormones gibberellin and abscisic acid [PMID 12427975]. Moreover, GGPP is also used in posttranslational modifications of proteins (geranylgeranylation) which is important for membrane adhesion as well as the function of some proteins [PMID 11500541, 16183844]. In plants, GGPP is synthesized in two compartments at least: the cytosol and plastids. In both these compartments the formation of GGPP from isopentenyl pyrophosphate (IPP) and dimethylallyl pyrophosphate (DMAPP) is achieved through the same sequence of reactions, but the origin of the IPP and DMAPP differs. In the plastid, these compounds come from the methylerythritol phosphate pathway I whereas in the cytosol, they come from the mevalonate pathway I. The metabolic fate of GGPP also differs in the two compartments. Cytosolic GGPP is primarily used for protein geranylgeranylation whereas plastidic GGPP is used as an input into many important metabolic pathways [PMID 12427975].
